Protein translocation > mitochondrion > outer mitochondrion membrane SAM insertion system > component SAM/Tob55
Selaginella moellendorffii, MapMan bin assignment (PLAZA 5.0)

Identifier: 23.2.2.1
Parent bin: Protein translocation > mitochondrion > outer mitochondrion membrane SAM insertion system

Genes assigned to this bin (1):
- SMO367G0726
